Disease: B-lymphoblastic leukemia/lymphoma with BCR-ABL1
Species: Mus musculus
Database: Rat Genome Database disease ontology annotations
Description: A B-lymphoblastic leukemia/lymphoma that derives from B-lymphoblasts and carries a translocation between the BCR gene on chromosome 22 and the ABL1 gene on chromosome 9. It results in the production of the p190 kd or p210 kd fusion protein.
Identifier: DOID:0080643
Synonyms: B-ALL with BCR-ABL1; B LYMPHOBLASTIC LEUKEMIA/LYMPHOMA WITH T(9;22)(Q34.1;Q11.2); B-lymphoblastic leukemia/lymphoma with t(9;22)(q34.1;q11.2); BCR-ABL1
Parent terms: is a B-lymphoblastic leukemia/lymphoma
Evidence codes: ISO sequence orthology

Genes annotated directly (1):
- Msh6 (mutS homolog 6): ISO from ClinVar PMID:22658618
